PH01000098G1180 targets (part 2 of 2)
Phyllostachys heterocycla, PlantRegMap

Method: promoter scan with the factor's binding motif, no further support

Genes with the motif in their promoter, continued:
PH01000991G0440 PH01000993G0280 PH01000994G0360 PH01000994G0510 PH01000995G0220 PH01000996G0330 PH01000999G0490 PH01000999G0660 PH01001001G0170 PH01001004G0040 PH01001006G0010 PH01001006G0150 PH01001006G0260 PH01001006G0410 PH01001006G0470 PH01001006G0590 PH01001007G0480 PH01001009G0700 PH01001011G0070 PH01001011G0460 PH01001013G0090 PH01001016G0490 PH01001017G0380 PH01001018G0350 PH01001018G0370
PH01001018G0390 PH01001019G0530 PH01001020G0340 PH01001024G0420 PH01001025G0470 PH01001026G0720 PH01001027G0090 PH01001028G0080 PH01001030G0310 PH01001031G0140 PH01001032G0080 PH01001032G0100 PH01001032G0370 PH01001033G0070 PH01001034G0040 PH01001035G0240 PH01001036G0580 PH01001037G0390 PH01001037G0590 PH01001038G0020 PH01001038G0160 PH01001038G0480 PH01001038G0490 PH01001038G0550 PH01001042G0370
PH01001042G0390 PH01001042G0430 PH01001044G0070 PH01001044G0510 PH01001046G0310 PH01001047G0100 PH01001047G0120 PH01001050G0360 PH01001052G0340 PH01001052G0350 PH01001052G0370 PH01001052G0380 PH01001053G0070 PH01001053G0160 PH01001053G0240 PH01001053G0370 PH01001054G0640 PH01001055G0540 PH01001056G0180 PH01001056G0300 PH01001056G0530 PH01001058G0290 PH01001058G0510 PH01001058G0590 PH01001060G0120
PH01001060G0220 PH01001065G0050 PH01001065G0270 PH01001066G0400 PH01001070G0010 PH01001071G0280 PH01001074G0410 PH01001075G0390 PH01001075G0530 PH01001076G0530 PH01001078G0420 PH01001080G0230 PH01001081G0360 PH01001082G0250 PH01001083G0060 PH01001083G0220 PH01001083G0270 PH01001083G0430 PH01001086G0140 PH01001088G0490 PH01001088G0510 PH01001090G0490 PH01001092G0280 PH01001092G0350 PH01001094G0220
PH01001094G0480 PH01001094G0520 PH01001094G0540 PH01001095G0280 PH01001098G0250 PH01001098G0440 PH01001100G0140 PH01001101G0160 PH01001102G0170 PH01001103G0240 PH01001103G0290 PH01001103G0600 PH01001104G0260 PH01001104G0450 PH01001105G0210 PH01001106G0060 PH01001108G0520 PH01001109G0010 PH01001109G0280 PH01001109G0290 PH01001109G0630 PH01001110G0400 PH01001112G0050 PH01001112G0650 PH01001113G0210
PH01001114G0100 PH01001115G0410 PH01001116G0330 PH01001116G0500 PH01001120G0120 PH01001120G0450 PH01001123G0170 PH01001125G0410 PH01001127G0180 PH01001127G0450 PH01001131G0150 PH01001132G0150 PH01001133G0100 PH01001134G0580 PH01001135G0280 PH01001137G0460 PH01001138G0210 PH01001141G0100 PH01001141G0430 PH01001142G0170 PH01001143G0430 PH01001144G0050 PH01001146G0220 PH01001146G0270 PH01001150G0090
PH01001152G0430 PH01001153G0050 PH01001153G0300 PH01001154G0250 PH01001154G0260 PH01001155G0070 PH01001155G0480 PH01001157G0270 PH01001159G0070 PH01001159G0360 PH01001160G0450 PH01001162G0250 PH01001162G0350 PH01001163G0190 PH01001164G0590 PH01001166G0090 PH01001166G0230 PH01001168G0540 PH01001169G0110 PH01001169G0670 PH01001170G0270 PH01001170G0300 PH01001170G0330 PH01001174G0220 PH01001176G0150
PH01001177G0570 PH01001177G0600 PH01001179G0110 PH01001182G0030 PH01001182G0180 PH01001183G0420 PH01001184G0170 PH01001184G0190 PH01001184G0450 PH01001184G0580 PH01001186G0080 PH01001186G0310 PH01001191G0150 PH01001191G0420 PH01001191G0550 PH01001195G0440 PH01001197G0230 PH01001197G0550 PH01001198G0190 PH01001200G0450 PH01001202G0260 PH01001202G0360 PH01001206G0420 PH01001206G0610 PH01001206G0640
PH01001208G0150 PH01001208G0160 PH01001208G0480 PH01001210G0070 PH01001212G0190 PH01001213G0370 PH01001213G0550 PH01001214G0260 PH01001214G0300 PH01001214G0380 PH01001214G0450 PH01001214G0460 PH01001215G0370 PH01001215G0380 PH01001215G0410 PH01001216G0290 PH01001218G0130 PH01001219G0400 PH01001219G0410 PH01001222G0410 PH01001224G0510 PH01001224G0600 PH01001229G0460 PH01001229G0490 PH01001231G0370
PH01001231G0470 PH01001231G0510 PH01001232G0160 PH01001232G0250 PH01001232G0320 PH01001234G0300 PH01001234G0370 PH01001235G0120 PH01001235G0140 PH01001235G0160 PH01001235G0180 PH01001237G0010 PH01001237G0070 PH01001239G0290 PH01001239G0380 PH01001239G0420 PH01001239G0580 PH01001246G0080 PH01001246G0640 PH01001247G0380 PH01001250G0050 PH01001250G0550 PH01001253G0390 PH01001255G0360 PH01001256G0210
PH01001256G0220 PH01001258G0050 PH01001258G0350 PH01001259G0160 PH01001259G0190 PH01001260G0320 PH01001261G0140 PH01001262G0080 PH01001262G0410 PH01001269G0190 PH01001269G0430 PH01001271G0480 PH01001274G0130 PH01001274G0260 PH01001274G0330 PH01001275G0330 PH01001279G0250 PH01001281G0070 PH01001281G0100 PH01001281G0180 PH01001281G0290 PH01001281G0320 PH01001281G0400 PH01001281G0430 PH01001283G0470
PH01001285G0150 PH01001286G0190 PH01001287G0090 PH01001289G0520 PH01001291G0360 PH01001293G0250 PH01001294G0180 PH01001294G0220 PH01001294G0510 PH01001295G0130 PH01001295G0420 PH01001295G0520 PH01001296G0500 PH01001298G0150 PH01001298G0620 PH01001299G0200 PH01001300G0390 PH01001302G0480 PH01001304G0330 PH01001305G0030 PH01001305G0250 PH01001306G0080 PH01001307G0310 PH01001311G0510 PH01001317G0090
PH01001317G0220 PH01001319G0510 PH01001321G0350 PH01001324G0110 PH01001326G0210 PH01001326G0480 PH01001326G0560 PH01001327G0480 PH01001328G0610 PH01001332G0120 PH01001333G0220 PH01001333G0360 PH01001337G0370 PH01001337G0430 PH01001338G0010 PH01001340G0420 PH01001342G0420 PH01001343G0230 PH01001343G0300 PH01001343G0330 PH01001344G0180 PH01001346G0370 PH01001353G0030 PH01001354G0290 PH01001355G0310
PH01001355G0320 PH01001357G0010 PH01001357G0040 PH01001357G0070 PH01001359G0030 PH01001359G0230 PH01001360G0070 PH01001361G0010 PH01001363G0080 PH01001363G0470 PH01001363G0510 PH01001364G0210 PH01001364G0420 PH01001366G0400 PH01001366G0480 PH01001366G0490 PH01001370G0090 PH01001375G0470 PH01001376G0250 PH01001377G0110 PH01001377G0120 PH01001377G0330 PH01001378G0550 PH01001379G0190 PH01001379G0400
PH01001382G0040 PH01001382G0370 PH01001385G0460 PH01001387G0440 PH01001391G0160 PH01001391G0320 PH01001393G0480 PH01001395G0030 PH01001396G0290 PH01001398G0270 PH01001398G0360 PH01001399G0010 PH01001400G0020 PH01001400G0040 PH01001400G0110 PH01001401G0070 PH01001406G0160 PH01001406G0410 PH01001407G0470 PH01001410G0220 PH01001411G0090 PH01001411G0200 PH01001411G0300 PH01001411G0310 PH01001416G0400
PH01001417G0030 PH01001419G0180 PH01001420G0130 PH01001425G0020 PH01001425G0460 PH01001429G0040 PH01001430G0430 PH01001435G0030 PH01001437G0090 PH01001437G0160 PH01001437G0370 PH01001437G0390 PH01001440G0110 PH01001441G0030 PH01001441G0480 PH01001443G0400 PH01001445G0350 PH01001446G0050 PH01001446G0440 PH01001447G0250 PH01001447G0440 PH01001448G0160 PH01001450G0190 PH01001452G0130 PH01001452G0160
PH01001453G0010 PH01001453G0310 PH01001453G0370 PH01001454G0120 PH01001455G0070 PH01001456G0060 PH01001457G0010 PH01001457G0160 PH01001459G0310 PH01001461G0400 PH01001462G0110 PH01001462G0130 PH01001463G0130 PH01001463G0180 PH01001464G0430 PH01001466G0120 PH01001470G0110 PH01001472G0290 PH01001473G0280 PH01001475G0350 PH01001477G0260 PH01001478G0020 PH01001481G0030 PH01001483G0050 PH01001483G0060
PH01001484G0280 PH01001487G0280 PH01001487G0410 PH01001488G0320 PH01001488G0340 PH01001491G0060 PH01001491G0200 PH01001492G0110 PH01001493G0160 PH01001493G0340 PH01001496G0260 PH01001496G0470 PH01001498G0120 PH01001502G0010 PH01001504G0150 PH01001504G0340 PH01001506G0150 PH01001506G0200 PH01001507G0440 PH01001508G0060 PH01001509G0200 PH01001510G0340 PH01001513G0020 PH01001513G0120 PH01001514G0070
PH01001515G0120 PH01001519G0020 PH01001519G0090 PH01001519G0150 PH01001519G0510 PH01001520G0060 PH01001520G0190 PH01001521G0030 PH01001521G0430 PH01001522G0110 PH01001523G0230 PH01001525G0180 PH01001528G0320 PH01001529G0090 PH01001531G0200 PH01001532G0380 PH01001533G0340 PH01001535G0080 PH01001537G0050 PH01001537G0340 PH01001537G0400 PH01001538G0090 PH01001538G0330 PH01001539G0060 PH01001541G0340
PH01001543G0120 PH01001543G0150 PH01001543G0160 PH01001544G0200 PH01001546G0380 PH01001547G0180 PH01001547G0210 PH01001548G0360 PH01001548G0400 PH01001549G0090 PH01001550G0410 PH01001556G0050 PH01001556G0100 PH01001556G0470 PH01001557G0320 PH01001558G0210 PH01001559G0180 PH01001559G0380 PH01001563G0310 PH01001565G0340 PH01001567G0470 PH01001570G0270 PH01001571G0040 PH01001571G0220 PH01001572G0300
PH01001573G0220 PH01001573G0480 PH01001573G0550 PH01001575G0320 PH01001577G0100 PH01001578G0280 PH01001579G0330 PH01001579G0460 PH01001580G0170 PH01001580G0280 PH01001580G0340 PH01001580G0430 PH01001584G0100 PH01001584G0340 PH01001587G0250 PH01001587G0530 PH01001590G0100 PH01001590G0290 PH01001592G0110 PH01001592G0390 PH01001592G0470 PH01001599G0330 PH01001600G0390 PH01001601G0060 PH01001601G0310
PH01001601G0450 PH01001603G0100 PH01001603G0360 PH01001604G0080 PH01001605G0090 PH01001605G0310 PH01001607G0170 PH01001608G0180 PH01001608G0220 PH01001608G0280 PH01001609G0220 PH01001610G0110 PH01001615G0050 PH01001615G0130 PH01001617G0220 PH01001618G0260 PH01001619G0110 PH01001619G0520 PH01001620G0250 PH01001621G0240 PH01001622G0130 PH01001624G0040 PH01001625G0290 PH01001626G0490 PH01001634G0360
PH01001637G0210 PH01001638G0130 PH01001641G0200 PH01001643G0420 PH01001649G0250 PH01001650G0070 PH01001650G0180 PH01001650G0330 PH01001650G0340 PH01001653G0200 PH01001655G0060 PH01001655G0100 PH01001655G0460 PH01001658G0140 PH01001658G0290 PH01001659G0170 PH01001660G0260 PH01001662G0300 PH01001663G0170 PH01001668G0430 PH01001671G0130 PH01001672G0220 PH01001672G0260 PH01001672G0340 PH01001673G0110
PH01001675G0090 PH01001675G0140 PH01001676G0070 PH01001678G0350 PH01001678G0370 PH01001681G0050 PH01001681G0150 PH01001683G0150 PH01001683G0230 PH01001686G0510 PH01001688G0180 PH01001688G0310 PH01001688G0440 PH01001689G0190 PH01001693G0170 PH01001699G0440 PH01001701G0130 PH01001702G0280 PH01001703G0350 PH01001705G0320 PH01001705G0350 PH01001713G0140 PH01001713G0450 PH01001715G0080 PH01001720G0320
PH01001722G0290 PH01001725G0180 PH01001725G0370 PH01001727G0210 PH01001727G0230 PH01001727G0300 PH01001729G0300 PH01001731G0460 PH01001734G0430 PH01001737G0070 PH01001737G0100 PH01001737G0120 PH01001737G0390 PH01001739G0180 PH01001742G0260 PH01001743G0120 PH01001743G0130 PH01001744G0150 PH01001746G0130 PH01001748G0240 PH01001755G0220 PH01001756G0240 PH01001757G0260 PH01001757G0270 PH01001759G0150
PH01001760G0220 PH01001763G0380 PH01001766G0030 PH01001766G0150 PH01001770G0210 PH01001773G0040 PH01001773G0140 PH01001775G0220 PH01001782G0440 PH01001783G0150 PH01001784G0070 PH01001784G0250 PH01001785G0100 PH01001785G0160 PH01001789G0300 PH01001791G0390 PH01001793G0050 PH01001796G0260 PH01001797G0450 PH01001798G0090 PH01001799G0020 PH01001799G0110 PH01001802G0210 PH01001804G0110 PH01001805G0430
PH01001806G0160 PH01001809G0330 PH01001810G0230 PH01001814G0070 PH01001817G0090 PH01001819G0290 PH01001821G0090 PH01001827G0140 PH01001827G0280 PH01001828G0100 PH01001829G0270 PH01001829G0290 PH01001832G0130 PH01001834G0270 PH01001834G0310 PH01001837G0340 PH01001837G0370 PH01001838G0110 PH01001838G0410 PH01001843G0200 PH01001845G0150 PH01001845G0410 PH01001845G0480 PH01001846G0020 PH01001852G0140
PH01001855G0080 PH01001857G0050 PH01001857G0360 PH01001858G0100 PH01001866G0440 PH01001866G0480 PH01001868G0110 PH01001870G0200 PH01001870G0370 PH01001876G0270 PH01001877G0390 PH01001881G0320 PH01001883G0240 PH01001888G0390 PH01001890G0340 PH01001891G0370 PH01001894G0150 PH01001896G0200 PH01001897G0360 PH01001899G0070 PH01001900G0280 PH01001902G0010 PH01001902G0020 PH01001902G0290 PH01001903G0030
PH01001906G0290 PH01001907G0090 PH01001907G0110 PH01001912G0140 PH01001914G0200 PH01001914G0370 PH01001917G0180 PH01001917G0310 PH01001918G0350 PH01001927G0010 PH01001928G0140 PH01001928G0180 PH01001930G0270 PH01001932G0190 PH01001936G0180 PH01001939G0120 PH01001939G0300 PH01001940G0050 PH01001940G0100 PH01001943G0290 PH01001947G0390 PH01001947G0400 PH01001948G0190 PH01001954G0120 PH01001954G0270
PH01001957G0020 PH01001961G0060 PH01001963G0190 PH01001963G0300 PH01001965G0100 PH01001970G0300 PH01001971G0300 PH01001974G0340 PH01001980G0240 PH01001981G0300 PH01001983G0100 PH01001983G0300 PH01001984G0080 PH01001984G0110 PH01001988G0100 PH01001990G0050 PH01001991G0330 PH01001992G0060 PH01001998G0220 PH01001999G0060 PH01002003G0190 PH01002003G0270 PH01002004G0180 PH01002005G0300 PH01002007G0060
PH01002008G0020 PH01002010G0020 PH01002010G0100 PH01002011G0380 PH01002012G0310 PH01002014G0030 PH01002016G0130 PH01002017G0040 PH01002017G0200 PH01002018G0330 PH01002021G0200 PH01002027G0250 PH01002028G0210 PH01002031G0230 PH01002032G0060 PH01002032G0210 PH01002035G0320 PH01002036G0210 PH01002039G0060 PH01002041G0350 PH01002043G0050 PH01002048G0180 PH01002050G0070 PH01002050G0200 PH01002050G0280
PH01002055G0060 PH01002055G0300 PH01002055G0340 PH01002056G0330 PH01002057G0070 PH01002057G0150 PH01002057G0300 PH01002058G0060 PH01002058G0210 PH01002059G0100 PH01002059G0180 PH01002064G0040 PH01002064G0150 PH01002069G0120 PH01002069G0170 PH01002082G0040 PH01002082G0100 PH01002083G0140 PH01002083G0220 PH01002091G0300 PH01002092G0410 PH01002099G0080 PH01002103G0190 PH01002103G0230 PH01002103G0240
PH01002103G0280 PH01002104G0350 PH01002112G0230 PH01002115G0150 PH01002119G0300 PH01002122G0040 PH01002122G0380 PH01002124G0100 PH01002126G0150 PH01002130G0210 PH01002132G0300 PH01002139G0140 PH01002139G0400 PH01002142G0290 PH01002143G0220 PH01002147G0180 PH01002148G0030 PH01002155G0190 PH01002156G0080 PH01002156G0090 PH01002157G0270 PH01002158G0240 PH01002159G0270 PH01002160G0120 PH01002160G0180
PH01002161G0290 PH01002164G0150 PH01002164G0210 PH01002166G0130 PH01002167G0230 PH01002168G0040 PH01002168G0300 PH01002169G0400 PH01002171G0210 PH01002172G0180 PH01002176G0070 PH01002177G0260 PH01002181G0070 PH01002187G0150 PH01002188G0190 PH01002189G0070 PH01002192G0250 PH01002199G0150 PH01002203G0040 PH01002203G0130 PH01002204G0020 PH01002204G0210 PH01002205G0140 PH01002212G0160 PH01002213G0250
PH01002219G0230 PH01002221G0200 PH01002222G0040 PH01002223G0190 PH01002226G0110 PH01002226G0250 PH01002227G0070 PH01002238G0320 PH01002240G0030 PH01002240G0220 PH01002242G0120 PH01002244G0140 PH01002245G0180 PH01002246G0200 PH01002246G0310 PH01002255G0240 PH01002258G0470 PH01002259G0120 PH01002263G0240 PH01002268G0030 PH01002268G0180 PH01002268G0190 PH01002269G0090 PH01002270G0240 PH01002273G0270
PH01002278G0200 PH01002279G0050 PH01002281G0150 PH01002285G0270 PH01002288G0050 PH01002294G0240 PH01002295G0060 PH01002295G0240 PH01002296G0060 PH01002298G0150 PH01002298G0160 PH01002305G0140 PH01002312G0020 PH01002314G0160 PH01002316G0320 PH01002317G0050 PH01002324G0120 PH01002324G0270 PH01002324G0300 PH01002326G0350 PH01002328G0120 PH01002328G0150 PH01002328G0180 PH01002329G0030 PH01002329G0250
PH01002335G0050 PH01002335G0210 PH01002335G0290 PH01002336G0270 PH01002340G0150 PH01002341G0180 PH01002343G0100 PH01002343G0290 PH01002343G0320 PH01002346G0200 PH01002349G0180 PH01002350G0160 PH01002350G0270 PH01002352G0080 PH01002353G0030 PH01002353G0040 PH01002353G0070 PH01002357G0110 PH01002361G0050 PH01002362G0250 PH01002363G0020 PH01002364G0110 PH01002364G0120 PH01002367G0010 PH01002367G0060
PH01002370G0100 PH01002374G0100 PH01002374G0150 PH01002374G0280 PH01002375G0240 PH01002377G0200 PH01002380G0030 PH01002385G0030 PH01002390G0050 PH01002390G0110 PH01002390G0270 PH01002393G0120 PH01002394G0080 PH01002394G0170 PH01002395G0110 PH01002396G0010 PH01002396G0040 PH01002396G0120 PH01002396G0190 PH01002400G0020 PH01002404G0210 PH01002407G0070 PH01002407G0140 PH01002409G0320 PH01002410G0070
PH01002416G0140 PH01002417G0070 PH01002417G0210 PH01002421G0060 PH01002421G0280 PH01002423G0120 PH01002425G0240 PH01002431G0090 PH01002432G0280 PH01002437G0340 PH01002440G0180 PH01002440G0320 PH01002441G0040 PH01002441G0120 PH01002442G0050 PH01002444G0270 PH01002446G0140 PH01002447G0110 PH01002447G0130 PH01002447G0160 PH01002448G0240 PH01002449G0130 PH01002449G0320 PH01002452G0060 PH01002452G0120
PH01002456G0150 PH01002459G0270 PH01002460G0150 PH01002461G0070 PH01002461G0290 PH01002461G0300 PH01002472G0200 PH01002476G0070 PH01002481G0160 PH01002481G0310 PH01002482G0180 PH01002485G0110 PH01002492G0180 PH01002495G0170 PH01002498G0040 PH01002498G0220 PH01002500G0280 PH01002502G0070 PH01002506G0180 PH01002508G0120 PH01002512G0020 PH01002514G0220 PH01002517G0190 PH01002517G0200 PH01002519G0090
PH01002520G0130 PH01002523G0010 PH01002526G0340 PH01002527G0200 PH01002537G0050 PH01002537G0190 PH01002540G0120 PH01002540G0170 PH01002544G0190 PH01002545G0230 PH01002550G0070 PH01002557G0050 PH01002558G0060 PH01002561G0100 PH01002564G0170 PH01002566G0180 PH01002566G0240 PH01002570G0300 PH01002571G0130 PH01002582G0030 PH01002584G0240 PH01002584G0270 PH01002593G0100 PH01002600G0250 PH01002603G0200
PH01002609G0030 PH01002610G0060 PH01002612G0190 PH01002612G0290 PH01002615G0310 PH01002619G0140 PH01002620G0300 PH01002623G0110 PH01002623G0160 PH01002624G0180 PH01002627G0250 PH01002632G0250 PH01002636G0180 PH01002638G0070 PH01002639G0140 PH01002645G0100 PH01002645G0260 PH01002647G0160 PH01002647G0250 PH01002648G0250 PH01002654G0090 PH01002656G0030 PH01002663G0280 PH01002666G0270 PH01002667G0100
PH01002674G0050 PH01002675G0140 PH01002679G0230 PH01002682G0090 PH01002684G0050 PH01002687G0220 PH01002688G0210 PH01002698G0140 PH01002699G0120 PH01002703G0160 PH01002705G0040 PH01002705G0090 PH01002706G0030 PH01002706G0160 PH01002707G0030 PH01002711G0030 PH01002711G0110 PH01002711G0200 PH01002714G0180 PH01002723G0020 PH01002723G0300 PH01002726G0060 PH01002739G0180 PH01002739G0330 PH01002740G0380
PH01002745G0300 PH01002747G0220 PH01002754G0240 PH01002755G0160 PH01002763G0010 PH01002763G0330 PH01002767G0210 PH01002776G0100 PH01002777G0100 PH01002779G0140 PH01002783G0120 PH01002783G0220 PH01002784G0240 PH01002792G0260 PH01002792G0300 PH01002795G0230 PH01002799G0130 PH01002804G0180 PH01002804G0240 PH01002809G0280 PH01002820G0150 PH01002824G0050 PH01002824G0190 PH01002825G0080 PH01002825G0120
PH01002825G0140 PH01002828G0290 PH01002829G0140 PH01002833G0140 PH01002840G0120 PH01002840G0240 PH01002841G0120 PH01002849G0250 PH01002850G0010 PH01002850G0030 PH01002851G0080 PH01002852G0140 PH01002853G0100 PH01002855G0130 PH01002856G0130 PH01002860G0040 PH01002864G0040 PH01002870G0150 PH01002880G0230 PH01002883G0050 PH01002891G0050 PH01002892G0220 PH01002895G0130 PH01002898G0190 PH01002902G0100
PH01002902G0120 PH01002904G0190 PH01002905G0090 PH01002905G0180 PH01002908G0270 PH01002909G0090 PH01002916G0210 PH01002918G0100 PH01002921G0110 PH01002925G0110 PH01002931G0060 PH01002936G0100 PH01002944G0110 PH01002944G0220 PH01002945G0250 PH01002950G0150 PH01002951G0220 PH01002954G0020 PH01002955G0050 PH01002959G0130 PH01002962G0290 PH01002965G0180 PH01002968G0110 PH01002968G0230 PH01002971G0120
PH01002971G0240 PH01002979G0200 PH01002980G0130 PH01002980G0190 PH01002998G0230 PH01003006G0150 PH01003007G0250 PH01003018G0160 PH01003018G0200 PH01003021G0130 PH01003023G0160 PH01003036G0080 PH01003040G0200 PH01003045G0020 PH01003049G0180 PH01003050G0180 PH01003053G0050 PH01003053G0120 PH01003057G0080 PH01003057G0090 PH01003058G0170 PH01003059G0230 PH01003060G0200 PH01003062G0140 PH01003064G0210
PH01003071G0070 PH01003073G0070 PH01003076G0220 PH01003081G0050 PH01003081G0090 PH01003084G0110 PH01003092G0300 PH01003106G0080 PH01003109G0020 PH01003109G0070 PH01003109G0100 PH01003123G0070 PH01003125G0200 PH01003128G0160 PH01003129G0210 PH01003130G0150 PH01003142G0200 PH01003145G0030 PH01003147G0100 PH01003152G0320 PH01003158G0120 PH01003160G0100 PH01003162G0140 PH01003162G0150 PH01003162G0260
PH01003163G0160 PH01003163G0170 PH01003163G0210 PH01003169G0040 PH01003169G0110 PH01003179G0180 PH01003187G0090 PH01003187G0140 PH01003189G0210 PH01003190G0060 PH01003194G0160 PH01003202G0120 PH01003205G0140 PH01003207G0090 PH01003207G0210 PH01003213G0200 PH01003219G0040 PH01003231G0190 PH01003231G0200 PH01003232G0110 PH01003237G0170 PH01003239G0150 PH01003240G0050 PH01003243G0250 PH01003247G0010
PH01003247G0020 PH01003258G0080 PH01003261G0020 PH01003272G0100 PH01003273G0180 PH01003277G0010 PH01003280G0040 PH01003281G0080 PH01003282G0180 PH01003284G0150 PH01003310G0120 PH01003314G0040 PH01003317G0100 PH01003322G0270 PH01003328G0010 PH01003332G0210 PH01003334G0030 PH01003334G0060 PH01003345G0100 PH01003348G0170 PH01003355G0260 PH01003357G0100 PH01003357G0120 PH01003363G0150 PH01003367G0200
PH01003368G0120 PH01003372G0050 PH01003375G0030 PH01003376G0110 PH01003380G0080 PH01003380G0220 PH01003382G0200 PH01003383G0040 PH01003394G0070 PH01003401G0160 PH01003417G0090 PH01003418G0100 PH01003422G0020 PH01003426G0040 PH01003429G0030 PH01003429G0140 PH01003429G0150 PH01003432G0190 PH01003436G0100 PH01003445G0010 PH01003445G0150 PH01003449G0120 PH01003451G0240 PH01003454G0070 PH01003454G0110
PH01003456G0050 PH01003460G0070 PH01003460G0140 PH01003460G0160 PH01003473G0080 PH01003475G0120 PH01003475G0190 PH01003477G0090 PH01003482G0100 PH01003482G0160 PH01003490G0030 PH01003490G0050 PH01003491G0110 PH01003491G0140 PH01003494G0140 PH01003504G0190 PH01003505G0080 PH01003506G0210 PH01003507G0080 PH01003507G0140 PH01003517G0020 PH01003524G0050 PH01003525G0130 PH01003526G0040 PH01003526G0050
PH01003526G0130 PH01003528G0050 PH01003529G0220 PH01003530G0160 PH01003531G0030 PH01003531G0140 PH01003535G0170 PH01003539G0130 PH01003542G0170 PH01003543G0110 PH01003549G0160 PH01003559G0020 PH01003568G0010 PH01003569G0100 PH01003579G0150 PH01003580G0020 PH01003580G0100 PH01003584G0150 PH01003594G0040 PH01003599G0120 PH01003602G0050 PH01003609G0110 PH01003616G0080 PH01003617G0070 PH01003619G0110
PH01003623G0100 PH01003644G0180 PH01003645G0140 PH01003655G0030 PH01003662G0180 PH01003664G0110 PH01003670G0030 PH01003670G0120 PH01003683G0160 PH01003684G0020 PH01003687G0110 PH01003687G0160 PH01003693G0040 PH01003695G0320 PH01003704G0140 PH01003704G0210 PH01003704G0250 PH01003709G0200 PH01003715G0090 PH01003722G0100 PH01003734G0050 PH01003734G0070 PH01003734G0130 PH01003738G0010 PH01003742G0040
PH01003742G0160 PH01003751G0100 PH01003756G0080 PH01003758G0200 PH01003760G0060 PH01003763G0110 PH01003771G0170 PH01003786G0150 PH01003805G0010 PH01003810G0080 PH01003811G0160 PH01003817G0170 PH01003820G0150 PH01003824G0050 PH01003824G0130 PH01003832G0080 PH01003836G0090 PH01003838G0010 PH01003848G0120 PH01003849G0100 PH01003854G0120 PH01003854G0170 PH01003858G0070 PH01003875G0030 PH01003880G0160
PH01003885G0100 PH01003890G0130 PH01003894G0070 PH01003898G0120 PH01003904G0140 PH01003914G0010 PH01003915G0040 PH01003917G0020 PH01003923G0120 PH01003928G0190 PH01003948G0070 PH01003949G0080 PH01003949G0150 PH01003954G0110 PH01003973G0140 PH01003980G0100 PH01003981G0020 PH01004002G0020 PH01004002G0170 PH01004004G0070 PH01004006G0080 PH01004010G0070 PH01004012G0060 PH01004013G0070 PH01004020G0070
PH01004021G0080 PH01004023G0160 PH01004024G0040 PH01004030G0090 PH01004030G0100 PH01004032G0030 PH01004045G0170 PH01004047G0070 PH01004048G0040 PH01004048G0080 PH01004055G0040 PH01004056G0040 PH01004061G0140 PH01004063G0060 PH01004078G0110 PH01004078G0140 PH01004090G0100 PH01004090G0110 PH01004100G0070 PH01004100G0170 PH01004105G0040 PH01004107G0090 PH01004108G0140 PH01004120G0030 PH01004130G0110
PH01004130G0180 PH01004134G0090 PH01004134G0130 PH01004135G0070 PH01004165G0040 PH01004181G0160 PH01004184G0100 PH01004193G0100 PH01004194G0060 PH01004197G0080 PH01004203G0010 PH01004207G0110 PH01004233G0070 PH01004245G0140 PH01004248G0080 PH01004252G0100 PH01004255G0160 PH01004255G0200 PH01004270G0030 PH01004270G0050 PH01004270G0150 PH01004279G0090 PH01004280G0050 PH01004288G0150 PH01004293G0020
PH01004295G0070 PH01004295G0090 PH01004299G0090 PH01004307G0040 PH01004307G0060 PH01004308G0070 PH01004320G0060 PH01004323G0010 PH01004326G0090 PH01004328G0130 PH01004329G0080 PH01004335G0060 PH01004342G0110 PH01004348G0070 PH01004353G0020 PH01004360G0140 PH01004389G0090 PH01004390G0120 PH01004392G0090 PH01004397G0010 PH01004397G0090 PH01004403G0020 PH01004403G0040 PH01004430G0090 PH01004432G0030
PH01004445G0010 PH01004445G0050 PH01004446G0100 PH01004448G0100 PH01004452G0110 PH01004456G0020 PH01004462G0080 PH01004489G0050 PH01004497G0040 PH01004525G0030 PH01004538G0120 PH01004552G0110 PH01004571G0090 PH01004574G0080 PH01004589G0010 PH01004598G0010 PH01004602G0080 PH01004609G0080 PH01004610G0110 PH01004627G0080 PH01004628G0080 PH01004637G0120 PH01004640G0020 PH01004640G0030 PH01004659G0050
PH01004662G0070 PH01004668G0050 PH01004686G0010 PH01004720G0080 PH01004743G0110 PH01004759G0150 PH01004769G0010 PH01004770G0010 PH01004776G0080 PH01004779G0050 PH01004822G0050 PH01004823G0140 PH01004827G0050 PH01004840G0030 PH01004840G0070 PH01004865G0070 PH01004868G0110 PH01004883G0100 PH01004895G0050 PH01004915G0020 PH01004931G0020 PH01004959G0010 PH01004961G0060 PH01004966G0100 PH01004969G0060
PH01004972G0050 PH01004983G0050 PH01005012G0050 PH01005029G0040 PH01005032G0130 PH01005033G0020 PH01005035G0040 PH01005053G0070 PH01005081G0080 PH01005104G0020 PH01005112G0010 PH01005115G0030 PH01005120G0050 PH01005130G0050 PH01005137G0080 PH01005177G0110 PH01005177G0120 PH01005187G0090 PH01005189G0020 PH01005219G0010 PH01005227G0050 PH01005233G0120 PH01005240G0030 PH01005261G0040 PH01005277G0030
PH01005277G0080 PH01005306G0050 PH01005307G0030 PH01005309G0070 PH01005309G0080 PH01005309G0090 PH01005325G0010 PH01005326G0080 PH01005346G0020 PH01005352G0110 PH01005374G0050 PH01005377G0020 PH01005391G0020 PH01005397G0010 PH01005398G0010 PH01005411G0070 PH01005423G0020 PH01005426G0050 PH01005429G0020 PH01005436G0030 PH01005439G0040 PH01005477G0050 PH01005484G0020 PH01005485G0060 PH01005485G0120
PH01005516G0020 PH01005522G0100 PH01005526G0030 PH01005544G0060 PH01005560G0080 PH01005562G0100 PH01005565G0050 PH01005567G0040 PH01005572G0030 PH01005591G0040 PH01005591G0050 PH01005609G0070 PH01005629G0090 PH01005691G0070 PH01005694G0030 PH01005698G0020 PH01005720G0010 PH01005724G0020 PH01005771G0040 PH01005811G0080 PH01005896G0050 PH01005914G0060 PH01005933G0010 PH01005947G0050 PH01005948G0070
PH01005955G0080 PH01005962G0040 PH01005966G0040 PH01005975G0050 PH01006005G0010 PH01006014G0050 PH01006027G0040 PH01006031G0060 PH01006044G0030 PH01006045G0050 PH01006046G0080 PH01006053G0020 PH01006070G0040 PH01006110G0040 PH01006158G0060 PH01006175G0030 PH01006176G0040 PH01006192G0010 PH01006201G0080 PH01006208G0040 PH01006228G0030 PH01006245G0040 PH01006257G0010 PH01006328G0050 PH01006330G0060
PH01006423G0020 PH01006486G0060 PH01006519G0030 PH01006528G0020 PH01006533G0050 PH01006594G0080 PH01006595G0030 PH01006624G0010 PH01006702G0080 PH01006726G0020 PH01006774G0060 PH01006854G0010 PH01007061G0020 PH01007064G0020 PH01007114G0040 PH01007173G0020 PH01007181G0050 PH01007181G0060 PH01007217G0040 PH01007234G0010 PH01007292G0010 PH01007320G0040 PH01007367G0050 PH01007413G0040 PH01007612G0010
PH01007670G0010 PH01007678G0020 PH01007713G0010 PH01007744G0010 PH01007752G0020 PH01007795G0050 PH01007818G0020 PH01008005G0010 PH01008016G0010 PH01008100G0010 PH01008325G0020 PH01008333G0020 PH01008379G0010 PH01008425G0010 PH01008425G0020 PH01008517G0020 PH01008767G0010 PH01009727G0010 PH01009771G0010 PH01009819G0010 PH01009982G0010 PH01010078G0020 PH01010110G0010 PH01010554G0010 PH01010574G0010
PH01010678G0010 PH01011016G0010 PH01011042G0020 PH01011203G0010 PH01012102G0010 PH01013008G0010 PH01013335G0010 PH01014665G0010 PH01014988G0010 PH01016294G0010 PH01017256G0010 PH01019336G0010 PH01019809G0010 PH01022811G0010 PH01023234G0010 PH01023678G0010 PH01024134G0010 PH01026494G0010 PH01027137G0010 PH01027760G0010 PH01028510G0010 PH01031999G0010 PH01032364G0010 PH01033360G0010 PH01033497G0010
PH01034586G0010 PH01034863G0010 PH01035429G0010 PH01035592G0010 PH01035718G0010 PH01038273G0010 PH01040671G0010 PH01040761G0010 PH01042202G0010 PH01042209G0010 PH01043877G0010 PH01044621G0010 PH01044665G0010 PH01045076G0010 PH01046747G0010 PH01047573G0010 PH01047850G0010 PH01049243G0010 PH01049744G0010 PH01050931G0010 PH01052673G0010 PH01056526G0010 PH01062417G0010 PH01063291G0010 PH01065639G0010
PH01069730G0010 PH01072491G0010 PH01073698G0010 PH01075115G0010 PH01075329G0010 PH01077386G0010 PH01078407G0010 PH01078855G0010 PH01079158G0010 PH01081018G0010 PH01081087G0010 PH01081832G0010 PH01082848G0010 PH01083471G0010 PH01084156G0010 PH01084482G0010 PH01084788G0010 PH01084899G0010 PH01085210G0010 PH01086369G0010 PH01087379G0010 PH01087750G0010 PH01088680G0010 PH01089721G0010 PH01089941G0010
PH01089942G0010 PH01090052G0010 PH01092850G0010 PH01093156G0010 PH01093283G0010 PH01094518G0010 PH01095084G0010 PH01097250G0010 PH01098998G0010 PH01104322G0010 PH01106225G0010 PH01107020G0010 PH01108001G0010 PH01125242G0010 PH01128678G0010 PH01132769G0010 PH01133596G0010 PH01134581G0010 PH01134604G0010 PH01134634G0010 PH01139026G0010 PH01142227G0010 PH01145882G0010 PH01146534G0010 PH01147058G0010
PH01148782G0010 PH01149302G0010 PH01150099G0010 PH01150981G0010 PH01151607G0010 PH01152362G0010 PH01152382G0010 PH01152892G0010 PH01154100G0010 PH01154288G0010 PH01154788G0010 PH01155481G0010 PH01155911G0010 PH01156283G0010 PH01156540G0010 PH01157297G0010 PH01157768G0010 PH01158416G0010 PH01158466G0010 PH01159023G0010 PH01159726G0010 PH01160333G0010 PH01161603G0010 PH01162672G0010 PH01162677G0010
PH01163386G0010 PH01164434G0010 PH01165045G0010 PH01167425G0010 PH01167993G0010 PH01168667G0010 PH01168752G0010 PH01168997G0010 PH01169704G0010 PH01169841G0010 PH01172756G0010 PH01173523G0010 PH01174443G0010 PH01178334G0010 PH01178785G0010 PH01180128G0010 PH01180647G0010 PH01182161G0010 PH01182528G0010 PH01182972G0010 PH01183803G0010 PH01186739G0010 PH01188597G0010 PH01189898G0010 PH01190367G0010
PH01190965G0010 PH01193344G0010 PH01196610G0010 PH01198176G0010 PH01203102G0010 PH01211239G0010 PH01213953G0010 PH01215887G0010 PH01216882G0010 PH01222555G0010 PH01228278G0010 PH01232334G0010 PH01234973G0010 PH01239508G0010 PH01240917G0010 PH01241143G0010 PH01242110G0010 PH01243124G0010 PH01244231G0010 PH01246511G0010 PH01247442G0010 PH01249411G0010 PH01250825G0010 PH01252161G0010 PH01252181G0010
PH01252287G0010 PH01257269G0010 PH01257543G0010 PH01257556G0010 PH01258086G0010 PH01260002G0010 PH01262640G0010 PH01264382G0010 PH01264417G0010 PH01265208G0010 PH01265997G0010 PH01266103G0010 PH01268895G0010 PH01269246G0010 PH01269312G0010 PH01269467G0010 PH01273287G0010 PH01274419G0010 PH01275960G0010 PH01276401G0010 PH01277904G0010 PH01277935G0010
